CMP-3-deoxy-D-manno-octulosonate biosynthesis in Synergistes jonesii

Class: Nucleotide-sugar biosynthesis. Proteins placed by automatic annotation (unreviewed entries).

Sub-pathway: CMP-3-deoxy-D-manno-octulosonate from 3-deoxy-D-manno-octulosonate and CTP
Step 1 of 1: 3-deoxy-manno-octulosonate cytidylyltransferase (EC 2.7.7.38). Genes: kdsB (EH55_04945, A0A073IRD6), kdsB (EH55_04395, A0A073J3E3)
  3-deoxy-alpha-D-manno-oct-2-ulosonate + CTP = CMP-3-deoxy-beta-D-manno-octulosonate + diphosphate [RHEA:23448]
